One subsystem of EMBL GEMs Vibrio alginolyticus NBRC 15630 ATCC 17749, a genome-scale metabolic model of Vibrio alginolyticus NBRC 15630 ATCC 17749: 43 reactions and 25 genes.
The model file names no subsystems; reactions are grouped by the subsystem or pathway that their identifiers have in BiGG, VMH, KEGG or MetaCyc, so a group may be only a fragment of its pathway.

- 1,4-alpha-D-glucan [extracellular space] → 1,4-alpha-D-glucan [periplasm]. 1,4-alpha-D-glucan transport via diffusion (extracellular to periplasm) irreversible (EC 2.4.1.161), encoded by NAL94_RS04195.
- 3,4-Dihydroxybenzoate [extracellular space] ⇌ 3,4-Dihydroxybenzoate [periplasm]. 3,4DHBZt2, encoded by WP_005377800.1.
- Adenosine [extracellular space] ⇌ Adenosine [periplasm]. Adenosine transport via diffusion (extracellular to periplasm), encoded by NAL94_RS11460.
- Arsenate [extracellular space] ⇌ Arsenate [periplasm]. Arsenate transporter (extracellular to periplasm), encoded by WP_017820608.1 or WP_017820826.1.
- Butanol [extracellular space] ⇌ Butanol [periplasm]. Butanol transport via diffusion (extracellular to periplasm), encoded by WP_017820608.1 or WP_017820826.1.
- Choline sulfate [extracellular space] ⇌ Choline sulfate [periplasm]. CHOLS LPAREN ex RPAREN, no gene assigned.
- Chloramphenicol [periplasm] + H+ [periplasm] → H+ [cytosol] + Chloramphenicol [extracellular space]. Chloramphenicol transport via TolC system, encoded by (NAL94_RS18245 and WP_017635040.1 and WP_017820248.1) or (NAL94_RS18245 and WP_017635040.1 and WP_017821589.1).
- Deoxyadenosine [extracellular space] ⇌ Deoxyadenosine [periplasm]. Deoxyadenosine transport via diffusion (extracellular to periplasm), encoded by NAL94_RS11460.
- Deoxycytidine [extracellular space] ⇌ Deoxycytidine [periplasm]. Deoxycytidine transport via diffusion (extracellular to periplasm), encoded by NAL94_RS11460.
- Dodecanoate (n-C12:0) [extracellular space] → Dodecanoate (n-C12:0) [periplasm]. Fatty acid (dodecanoate) transport via facilitated irreversible diffusion (extracellular to periplasm), encoded by WP_005380525.1 or WP_005380526.1 or WP_017821929.1.
- Doxorubicin [periplasm] + H+ [periplasm] → H+ [cytosol] + Doxorubicin [extracellular space]. Doxorubicin transport via TolC system, encoded by (NAL94_RS18245 and WP_017635040.1 and WP_017820248.1) or (NAL94_RS18245 and WP_017635040.1 and WP_017821589.1).
- Deoxyuridine [extracellular space] ⇌ Deoxyuridine [periplasm]. Deoxyuridine transport via diffusion (extracellular to periplasm), encoded by NAL94_RS11460.
- Fe(III)dicitrate [extracellular space] + H+ [periplasm] → H+ [cytosol] + Fe(III)dicitrate [periplasm]. Ferric-dicitrate transport via ton system (extracellular), encoded by NAL94_RS18345 and tolQ and WP_017819709.1 and WP_017820091.1.
- Ferric 2,3-dihydroxybenzoylserine [extracellular space] + H+ [periplasm] → H+ [cytosol] + Ferric 2,3-dihydroxybenzoylserine [periplasm]. Ferric 2,3-dihydroxybenzoylserine transport via ton system (extracellular), encoded by NAL94_RS18345 and tolQ and WP_017819709.1 and WP_017819844.1.
- Fe-enterobactin [extracellular space] + H+ [periplasm] → H+ [cytosol] + Fe-enterobactin [periplasm]. Fe-enterobactin transport via ton system (extracellular), encoded by NAL94_RS18345 and tolQ and WP_017819709.1 and WP_017820599.1.
- Fusidic acid [periplasm] + H+ [periplasm] → H+ [cytosol] + Fusidic acid [extracellular space]. Fusidic acid transport via TolC system, encoded by (NAL94_RS18245 and WP_017635040.1 and WP_017820248.1) or (NAL94_RS18245 and WP_017635040.1 and WP_017821589.1).
- Guanine [extracellular space] ⇌ Guanine [periplasm]. Guanine transport via diffusion (extracellular to periplasm), encoded by NAL94_RS11460 or WP_017820608.1 or WP_017820826.1.
- Bicarbonate [extracellular space] ⇌ Bicarbonate [periplasm]. Bicarbonate transport via diffusion (extracellular to periplasm), no gene assigned.
- Hexadecanoate (n-C16:0) [extracellular space] → Hexadecanoate (n-C16:0) [periplasm]. Hexadecanoate transport via facilitated irreversible diffusion (extracellular to periplasm), encoded by WP_005380525.1 or WP_005380526.1 or WP_017821929.1.
- Hexadecenoate (n-C16:1) [extracellular space] → Hexadecenoate (n-C16:1) [periplasm]. Hexadecenoate transport via facilitated irreversible diffusion (extracellular to periplasm), encoded by WP_005380525.1 or WP_005380526.1 or WP_017821929.1.
- 4-Hydroxyphenylacetate [extracellular space] ⇌ 4-Hydroxyphenylacetate [periplasm]. 4-hydroxyphenylacetate transport via diffusion (extracellular to periplasm), encoded by WP_005375122.1 or NAL94_RS02430 or WP_005377752.1 or WP_005380064.1 or WP_017634771.1 or WP_017820111.1 or WP_017821879.1.
- Isobutyrate [extracellular space] ⇌ Isobutyrate [periplasm]. Isobutyrate transport via diffusion (extracellular to periplasm), encoded by WP_017820608.1 or WP_017820826.1.
- Inosine [extracellular space] ⇌ Inosine [periplasm]. Inosine transport via diffusion (extracellular to periplasm), encoded by NAL94_RS11460.
- Maltohexaose [extracellular space] → Maltohexaose [periplasm]. Maltohexaose transport via diffusion (extracellular to periplasm) irreversible, encoded by NAL94_RS04195.
- Maltopentaose [extracellular space] → Maltopentaose [periplasm]. MaltopentaoseMaltotriose transport via diffusion (extracellular to periplasm) irreversible, encoded by NAL94_RS04195.
- Maltose [extracellular space] → Maltose [periplasm]. MaltoseMaltotriose transport via diffusion (extracellular to periplasm) irreversible, encoded by NAL94_RS04195.
- Maltotriose [extracellular space] → Maltotriose [periplasm]. Maltotriose transport via diffusion (extracellular to periplasm) irreversible, encoded by NAL94_RS04195.
- Maltotetraose [extracellular space] → Maltotetraose [periplasm]. MaltotetraoseMaltotriose transport via diffusion (extracellular to periplasm) irreversible, encoded by NAL94_RS04195.
- H+ [periplasm] + Minocycline [periplasm] → H+ [cytosol] + Minocycline [extracellular space]. Minocycline transport via TolC system, encoded by (NAL94_RS18245 and WP_017635040.1 and WP_017820248.1) or (NAL94_RS18245 and WP_017635040.1 and WP_017821589.1).
- Nitrogen [extracellular space] ⇌ Nitrogen [periplasm]. Nitrogen exchange, diffusion (extra-organism to periplasm), encoded by WP_017820608.1 or WP_017820826.1.
- Octadecanoate (n-C18:0) [extracellular space] → Octadecanoate (n-C18:0) [periplasm]. Octadecanoate transport via facilitated irreversible diffusion (extracellular to periplasm), encoded by WP_005380525.1 or WP_005380526.1 or WP_017821929.1.
- Octadecenoate (n-C18:1) [extracellular space] → Octadecenoate (n-C18:1) [periplasm]. Octadecenoate (n-C18:1) transport via facilitated irreversible diffusion (extracellular to periplasm), encoded by WP_005380525.1 or WP_005380526.1 or WP_017821929.1.
- Oxalate [extracellular space] ⇌ Oxalate [periplasm]. Oxalate:Formate antiporter (extracellular to periplasm), encoded by WP_017820608.1 or WP_017820826.1.
- H+ [periplasm] + Salmochelin-S4-Fe-III [extracellular space] → H+ [cytosol] + Salmochelin-S4-Fe-III [periplasm]. Salmochelin S4 Fe III transport via ton system extracellular, encoded by NAL94_RS18345 and tolQ and WP_017819709.1 and WP_017819844.1.
- Toluene [extracellular space] ⇌ Toluene [periplasm]. Toluene  outer membrane porin transport, encoded by WP_017820608.1 or WP_017820826.1.
- Tetradecanoate (n-C14:0) [extracellular space] → Tetradecanoate (n-C14:0) [periplasm]. Tetradecanoate transport via facilitated irreversible diffusion (extracellular to periplasm), encoded by WP_005380525.1 or WP_005380526.1 or WP_017821929.1.
- Tetradecenoate (n-C14:1) [extracellular space] → Tetradecenoate (n-C14:1) [periplasm]. Tetradecenoate transport via facilitated irreversible diffusion (extracellular to periplasm), encoded by WP_005380525.1 or WP_005380526.1 or WP_017821929.1.
- H+ [periplasm] + Tetracycline [periplasm] → H+ [cytosol] + Tetracycline [extracellular space]. Tetracycline transport via TolC system, encoded by (NAL94_RS18245 and WP_017635040.1 and WP_017820248.1) or (NAL94_RS18245 and WP_017635040.1 and WP_017821589.1).
- Uridine [extracellular space] ⇌ Uridine [periplasm]. Uridine transport via diffusion (extracellular to periplasm), encoded by NAL94_RS11460.
- Novobiocin [extracellular space] ⇌ Novobiocin [periplasm]. Novobiocin transport via diffusion (extracellular to periplasm), spontaneous (no gene).
- H+ [periplasm] + Novobiocin [periplasm] → H+ [cytosol] + Novobiocin [extracellular space]. Novobiocin transport via TolC system, encoded by (NAL94_RS18245 and WP_017635040.1 and WP_017820248.1) or (NAL94_RS18245 and WP_017635040.1 and WP_017821589.1).
- Rifampin [extracellular space] ⇌ Rifampin [periplasm]. Rifampin transport via diffusion (extracellular to periplasm), spontaneous (no gene).
- H+ [periplasm] + Rifampin [periplasm] → H+ [cytosol] + Rifampin [extracellular space]. Rifampin transport via TolC system, encoded by (NAL94_RS18245 and WP_017635040.1 and WP_017820248.1) or (NAL94_RS18245 and WP_017635040.1 and WP_017821589.1).

Subsystem: Transport, Outer Membrane